Organism: Roseburia inulinivorans DSM 16841
Category: Metabolite Pathway / Metabolic
Propagated by homology from SMP0002095

Description
The multi-enzyme complex catalyze three reactions that constitute a cycle, which is an essential source of acetyl-CoA. Pyruvate dehydrogenase E1 and dihydrolipoyllysine-residue acetyltransferase catalyzes pyruvic acid to acetyl-CoA and CO2. Acetyl-CoA is required for the TCA cycle. Lipoamide dehydrogenase reduces NAD+ to NADH.

Compounds and other labels in the diagram
a [pyruvate dehydrogenase E2 protein] N6-dihydrolipoyl-L-lysine; a [pyruvate dehydrogenase E2 protein] N6-lipoyl-L-lysine; a [pyruvate dehydrogenase E2 protein] N6-S-acetyldihydrolipoyl-L-lysine; Acetyl-CoA; Carbon dioxide; Coenzyme A; diphosphate; Disulfide ; Hydrogen Ion; NAD; NADH; Protein; Pyridine; Pyruvic acid; Thiamine

Reactions among these elements
1. Pyruvic acid + a [pyruvate dehydrogenase E2 protein] N6-lipoyl-L-lysine + Hydrogen Ion => a [pyruvate dehydrogenase E2 protein] N6-S-acetyldihydrolipoyl-L-lysine + Carbon dioxide; enzyme: pyruvate dehydrogenase
2. NAD + Coenzyme A + Pyruvic acid => Acetyl-CoA + Carbon dioxide + NADH

Pathway: Pyruvate Decarboxylation to Acetyl-CoA (SMP0310314, PW315971)